AMP biosynthesis via salvage pathway in Gordonibacter urolithinfaciens

Class: Purine metabolism. Proteins placed by automatic annotation (unreviewed entries).

Sub-pathway: AMP from ADP
Step 1 of 1: adenylate kinase (EC 2.7.4.3). Genes: adk (GO738_03065, A0A6N8IEQ4)
  AMP + ATP = 2 ADP [RHEA:12973]
